Organism: Ferrimonas marina. Proteins placed by automatic annotation (unreviewed entries).

Member: phosphatidylglycerol--prolipoprotein diacylglyceryl transferase (EC 2.5.1.145). Genes: lgt (SAMN02745129_0273, A0A1M5ZG86)
  L-cysteinyl-[prolipoprotein] + a 1,2-diacyl-sn-glycero-3-phospho-(1'-sn-glycerol) = an S-1,2-diacyl-sn-glyceryl-L-cysteinyl-[prolipoprotein] + sn-glycerol 1-phosphate + H(+) [RHEA:56712]

Pathway: lipoprotein biosynthesis (diacylglyceryl transfer) (protein modification) in Ferrimonas marina.
